# Tryptophan metabolism - Candidatus Uabimicrobium helgolandensis
KEGG pathway uhl00380
Organism: Candidatus Uabimicrobium helgolandensis (Prokaryotes > Bacteria > Planctomycetota > Uabimicrobium)
Projected from a reference pathway through KEGG orthologs, so not all of it need apply to this organism.
Class: Metabolism > Amino acid metabolism

Tryptophan metabolism, tryptophan => kynurenine => 2-aminomuconate (module M00038, partly present):
Step 1: L-Tryptophan => L-Formylkynurenine. L-Tryptophan + Oxygen <=> L-Formylkynurenine (R00678, EC 1.13.11.11). Catalysed by tryptophan 2,3-dioxygenase: UABHE_006639.
Step 2: L-Formylkynurenine => L-Kynurenine. Reaction R01959. No gene is listed for this step.
Step 3: L-Kynurenine => 3-Hydroxy-L-kynurenine. L-Kynurenine + Oxygen + NADPH + H+ <=> 3-Hydroxy-L-kynurenine + NADP+ + H2O (R01960, EC 1.14.13.9). Catalysed by kynurenine 3-monooxygenase: UABHE_000596.
Step 4: 3-Hydroxy-L-kynurenine => 3-Hydroxyanthranilate. 3-Hydroxy-L-kynurenine + H2O <=> 3-Hydroxyanthranilate + L-Alanine (R02668, EC 3.7.1.3). Catalysed by kynureninase: kynU (UABHE_000597).
Step 5: 3-Hydroxyanthranilate => 2-Amino-3-carboxymuconate semialdehyde. 3-Hydroxyanthranilate + Oxygen <=> 2-Amino-3-carboxymuconate semialdehyde (R02665, EC 1.13.11.6). Catalysed by 3-hydroxyanthranilate 3,4-dioxygenase: UABHE_002344.
Step 6: 2-Amino-3-carboxymuconate semialdehyde => 2-Aminomuconate semialdehyde. Reaction R04323. No gene is listed for this step.
Step 7: 2-Aminomuconate semialdehyde => 2-Aminomuconate. 2-Aminomuconate semialdehyde + NAD+ + H2O <=> 2-Aminomuconate + H+ + NADH (R03889, EC 1.2.1.32). Catalysed by aminomuconate-semialdehyde/2-hydroxymuconate-6-semialdehyde dehydrogenase: UABHE_003685.

Further reactions:
5-Hydroxy-L-tryptophan => Serotonin. 5-Hydroxy-L-tryptophan <=> Serotonin + CO2 (R02701, EC 4.1.1.28). Catalysed by aromatic-L-amino-acid/L-tryptophan decarboxylase: UABHE_001939.
L-Tryptophan => Tryptamine. L-Tryptophan <=> Tryptamine + CO2 (R00685, EC 4.1.1.105, 4.1.1.28). Catalysed by aromatic-L-amino-acid/L-tryptophan decarboxylase: UABHE_001939.
3-Hydroxyanthranilate => Cinnavalininate. 2 3-Hydroxyanthranilate + 4 Oxygen <=> Cinnavalininate + 2 Superoxide + 2 Hydrogen peroxide + 2 H+ (R02670, EC 1.11.1.21). Catalysed by catalase-peroxidase: katG (UABHE_001701).
Indole-3-acetaldehyde => Indole-3-acetate. Indole-3-acetaldehyde + NAD+ + H2O <=> Indole-3-acetate + NADH + H+ (R02678, EC 1.2.1.3). Catalysed by aldehyde dehydrogenase (NAD+): UABHE_000256, UABHE_004382.
(Indol-3-yl)acetamide => Indole-3-acetate. (Indol-3-yl)acetamide + H2O <=> Indole-3-acetate + Ammonia (R03096, EC 3.5.1.4). Catalysed by amidase: UABHE_003240, UABHE_006695.
L-Formylkynurenine => Formylanthranilate. L-Formylkynurenine + H2O <=> Formylanthranilate + L-Alanine (R03936, EC 3.7.1.3). Catalysed by kynureninase: kynU.
L-Kynurenine => Anthranilate. L-Kynurenine + H2O <=> Anthranilate + L-Alanine (R00987, EC 3.7.1.3). Catalysed by kynureninase: kynU.
2-Oxoadipate => Glutaryl-CoA. 2-Oxoadipate + CoA + NAD+ <=> Glutaryl-CoA + CO2 + NADH + H+ (R01933, EC 1.2.1.-). Catalysed by dihydrolipoyl dehydrogenase: lpdA (UABHE_005043), lpdA (UABHE_005241), lpdA (UABHE_006473); 2-oxoglutarate dehydrogenase E2 component (dihydrolipoamide succinyltransferase): odhB (UABHE_005240), UABHE_006701.
Glutaryl-CoA => Crotonoyl-CoA. Glutaryl-CoA + Electron-transferring flavoprotein <=> Crotonoyl-CoA + Reduced electron-transferring flavoprotein + CO2 (R02488, EC 1.3.8.6). Catalysed by glutaryl-CoA dehydrogenase: UABHE_004607.
Crotonoyl-CoA => (S)-3-Hydroxybutanoyl-CoA. (S)-3-Hydroxybutanoyl-CoA <=> Crotonoyl-CoA + H2O (R03026, EC 4.2.1.17). Catalysed by 3-hydroxyacyl-CoA dehydrogenase / enoyl-CoA hydratase / 3-hydroxybutyryl-CoA epimerase: UABHE_002235.
(S)-3-Hydroxybutanoyl-CoA => Acetoacetyl-CoA. (S)-3-Hydroxybutanoyl-CoA + NAD+ <=> Acetoacetyl-CoA + NADH + H+ (R01975, EC 1.1.1.35). Catalysed by 3-hydroxyacyl-CoA dehydrogenase / enoyl-CoA hydratase / 3-hydroxybutyryl-CoA epimerase: UABHE_002235.
Acetoacetyl-CoA => Acetyl-CoA. 2 Acetyl-CoA <=> CoA + Acetoacetyl-CoA (R00238, EC 2.3.1.9). Catalysed by acetyl-CoA C-acetyltransferase: UABHE_005574.
5-Hydroxykynurenine => 5-Hydroxykynurenamine. 5-Hydroxykynurenamine + CO2 <=> 5-Hydroxykynurenine (R04909, EC 4.1.1.28). Catalysed by aromatic-L-amino-acid/L-tryptophan decarboxylase: UABHE_001939.
5-Hydroxyindoleacetaldehyde => 5-Hydroxyindoleacetate. 5-Hydroxyindoleacetaldehyde + NAD+ + H2O <=> 5-Hydroxyindoleacetate + H+ + NADH (R04903, EC 1.2.1.3). Catalysed by aldehyde dehydrogenase (NAD+): UABHE_000256, UABHE_004382.
